Ether lipid biosynthesis in Trogon melanurus

Class: Glycerolipid metabolism. Proteins placed by automatic annotation (unreviewed entries).

Member: alkylglycerone-phosphate synthase (EC 2.5.1.26). Genes: Agps_1 (TROMEL_R12395, A0A7L0E8B0), Agps_0 (TROMEL_R12394, A0A7L0E8Q7), Agps_2 (TROMEL_R12396, A0A7L0E8U6)
  a long chain fatty alcohol + a 1-acylglycerone 3-phosphate = a 1-O-alkylglycerone 3-phosphate + a long-chain fatty acid + H(+) [RHEA:36171]
